7,8-dihydroneopterin triphosphate biosynthesis in Kribbella sindirgiensis

Class: Cofactor biosynthesis. Proteins placed by automatic annotation (unreviewed entries).

Sub-pathway: 7,8-dihydroneopterin triphosphate from GTP
Step 1 of 1: GTP cyclohydrolase I (EC 3.5.4.16). Genes: folE (E0H50_41420, A0A4R0I676), folE (E0H50_16835, A0A4R0IMT5)
  GTP + H2O = 7,8-dihydroneopterin 3'-triphosphate + formate + H(+) [RHEA:17473]
